# Pentose and glucuronate interconversions - Prevotella multiformis
KEGG pathway pmuf00040
Organism: Prevotella multiformis (Prokaryotes > Bacteria > Bacteroidota > Prevotella)
Derived from the reference map by orthology, which does not show that the pathway is active here.
Only part of this genome's gene assignments is listed here.
Class: Metabolism > Carbohydrate metabolism

Reactions
* UDP-glucose <=> UDP-glucuronate. UDP-glucose + H2O + 2 NAD+ <=> UDP-glucuronate + 2 NADH + 2 H+ (R00286, EC 1.1.1.22). Catalysed by UDPglucose 6-dehydrogenase: J4864_01080.
* D-Ribulose 5-phosphate <=> D-Xylulose 5-phosphate (R01529, EC 5.1.3.1). Catalysed by ribulose-phosphate 3-epimerase: J4864_02095.
